Pyrroloquinoline quinone biosynthesis in Phytohabitans houttuyneae

Class: Cofactor biosynthesis. Proteins placed by automatic annotation (unreviewed entries).

Member: pyrroloquinoline-quinone synthase (EC 1.3.3.11). Genes: pqqC (Phou_086170, A0A6V8KRL1)
  6-(2-amino-2-carboxyethyl)-7,8-dioxo-1,2,3,4,7,8-hexahydroquinoline-2,4-dicarboxylate + 3 O2 = pyrroloquinoline quinone + 2 H2O2 + 2 H2O + H(+) [RHEA:10692]
Member: PqqA peptide cyclase (EC 1.21.98.4). Genes: pqqE (Phou_086160, A0A6V8KRH5)
  [PQQ precursor protein] + S-adenosyl-L-methionine = E-Y cross-linked-[PQQ precursor protein] + 5'-deoxyadenosine + L-methionine + H(+) [RHEA:56836]
Other members. Genes: pqqB (Phou_086150, A0A6V8KV31)
